myo-inositol biosynthesis

Organism: Zea mays HP301
Source: MaizeGDB_E2P2_HP301 E2P2 pathway table (computationally predicted pathway/genome database)

Steps:
1. D-glucopyranose 6-phosphate => 1D-myo-inositol 3-monophosphate (EC 5.5.1.4; MYO-INOSITOL-1-PHOSPHATE-SYNTHASE-RXN)
   enzyme: inositol-3-phosphate synthase, encoded by Zm00027ab008800, Zm00027ab028020, Zm00027ab081300, Zm00027ab227990, Zm00027ab281640, Zm00027ab341100, Zm00027ab382820, Zm00027ab406410
2. 1D-myo-inositol 3-monophosphate + H2O => myo-inositol + phosphate (EC 3.1.3.25; MYO-INOSITOL-1OR-4-MONOPHOSPHATASE-RXN)
   enzyme: inositol-phosphate phosphatase, encoded by Zm00027ab049620, Zm00027ab211160, Zm00027ab338240

Genes (11): Zm00027ab008800, Zm00027ab028020, Zm00027ab081300, Zm00027ab227990, Zm00027ab281640, Zm00027ab341100, Zm00027ab382820, Zm00027ab406410, Zm00027ab049620, Zm00027ab211160, Zm00027ab338240

Identifier: PWY-2301
Pathway class: Cyclitol Biosynthesis
Evidence in the reference record: computational

Summary (from the reference record of this pathway):
Inositol is the generic name for 1,2,3,4,5,6-cyclohexanehexol. Epimerization of the six hydroxyl groups results in nine stereoisomers. myo-Inositol is the physiologically most common tereoisomer and is abundantly (but not universally) distributed throughout much of the biological system. myo-Inositol is an essential polyol in eukaryotes, where its phospholipid derivative phosphatidylinositol (PI) is an important constituent of phospholipid membranes. PI is also cleaved by phospholipase C to generate inositol phosphate (IP) and diacyglycerol, both of which are central cell signalling molecules. In prokaryotes inositol is not as widely spread as in eukaryotes. While it is commonly found in archaebacteria, where its derivatives serve an important role in osmotic protection at high temperatures [PMID 12220406], it is absent (or present in very low amounts) from most eubacteria, with the exception of the Actinomycetales group, which includes the streptomycetes, corynebacteria and mycobacteria. In these organisms a phosphorylated inositol is an intermediate in the synthesis of a major thiol called mycothiol [PMID 11544359]. Mycothiol is important in maintaining the redox balance in the cell, in protection from oxidative stress, and in cysteine storage. In addition, the corynebacteria and mycobacteria produce several cell wall lipoglycans from PI. In these compounds the lipid moieties which are attached to the PI act as anchors in the cell envelope. PI-containing molecules have been shown to be essential for growth of the fast-growing species Mycobacterium smegmatis, as mutants lacking PI synthase are not viable [PMID 10889206]. In most other eubacteria inositol compounds (small soluble molecules or lipids) are undetected or represent very minor components. Earlier work found that various strains of Escherichia coli, Salmonella enterica enterica serovar Typhimurium and Pseudomonas sp. did not contain any PI [PMID 4552305, 844323]. Later work discovered readily measurable amounts of PI and PI synthase in Pseudomonas syringae, Pantoea agglomerans, and Ice+ strains of Escherichia coli (these are strains that promote ice-nucleation) [PMID 1848220]. However, phosphatidylinositol in these Escherichia coli strains represents less than 0.01% of total phospholipid in the cells [PMID 1848220]. In all myo-inositol-producing organisms studied to date myo-inositol is produced via dephosphorylation of L-myo-inositol 1-phosphate, which is generated from glucose 6-phosphate in a rate-limiting step by L-myo-inositol 1-phosphate synthase (MIPS).
